Vitamin B12 metabolism in Enterococcus gilvus ATCC BAA 350
Subsystem of AGORA2 Enterococcus gilvus ATCC BAA 350, a genome-scale metabolic model of Enterococcus gilvus ATCC BAA 350, version 2.01. It holds 6 reactions.

1. Cobinamide adenyltransferase (CBIAT), EC 2.5.1.17
   ATP + Cobinamide + H+ <-> Adenosyl cobinamide + triphosphate(5-)  (cytosol)

2. Adenosyl cobinamide kinase (ADOCBIK), EC 2.7.1.156
   Adenosyl cobinamide + ATP -> Adenosyl cobinamide phosphate + ADP + H+  (cytosol)

3. Adenosyl cobinamide phosphate guanyltransferase (ACBIPGT), EC 2.7.1.156
   Adenosyl cobinamide phosphate + GTP + H+ -> Adenosine-GDP-cobinamide + Diphosphate  (cytosol)

4. Adenosylcobalamin 5-phosphate synthase (ADOCBLS), EC 3.1.3.73
   Adenosine-GDP-cobinamide + N1-(alpha-D-ribosyl)-5,6-dimethylbenzimidazole -> Adenosylcobalamin + GMP + H+  (cytosol)

5. Oxygen Independent coproporphyrinogen-III oxidase (CPPPGO2), EC 1.3.99.22
   2 S-Adenosyl-L-methionine + Coproporphyrinogen III -> 2 CO2 + 2 5-Deoxyadenosine + 2 L-methionine + Protoporphyrinogen IX  (cytosol)

6. alpha-ribazole 5-phosphate phosphatase (RZ5PP), EC 3.1.3.-
   N1-(5-Phospho-alpha-D-ribosyl)-5,6-dimethylbenzimidazole + H2O -> phosphate + N1-(alpha-D-ribosyl)-5,6-dimethylbenzimidazole  (cytosol)